L-tryptophan degradation via kynurenine pathway in Aspergillus tubingensis CBS 134.48

Class: Amino-acid degradation. Proteins placed by automatic annotation (unreviewed entries).

Sub-pathway: L-kynurenine from L-tryptophan
Step 2 of 2: arylformamidase (EC 3.5.1.9). Genes: ASPTUDRAFT_62710 (A0A1L9NN48)
  N-formyl-L-kynurenine + H2O = L-kynurenine + formate + H(+) [RHEA:13009]
